L-proline degradation into L-glutamate in Saccharicrinis carchari

Class: Amino-acid degradation. Proteins placed by automatic annotation (unreviewed entries).

Sub-pathway: L-glutamate from L-proline
Step 1 of 2: proline dehydrogenase (EC 1.5.5.2). Genes: SAMN06265379_1027 (A0A521BS38)
  L-proline + a quinone = (S)-1-pyrroline-5-carboxylate + a quinol + H(+) [RHEA:23784]
Step 2 of 2: L-glutamate gamma-semialdehyde dehydrogenase (EC 1.2.1.88). Genes: SAMN06265379_10646 (A0A521DQ45)
  L-glutamate 5-semialdehyde + NAD(+) + H2O = L-glutamate + NADH + 2 H(+) [RHEA:30235]
